AMP biosynthesis via salvage pathway in Hoylesella pleuritidis F0068

Class: Purine metabolism. Proteins placed by automatic annotation (unreviewed entries).

Sub-pathway: AMP from ADP
Step 1 of 1: adenylate kinase (EC 2.7.4.3). Genes: adk (HMPREF1218_1254, U2L3N6)
  AMP + ATP = 2 ADP [RHEA:12973]

Sub-pathway: AMP from adenine
Step 1 of 1: adenine phosphoribosyltransferase (EC 2.4.2.7). Genes: apt (HMPREF1218_0860, U2MES0)
  AMP + diphosphate = 5-phospho-alpha-D-ribose 1-diphosphate + adenine [RHEA:16609]
